One subsystem of 1229621.4 (emmamglass/ProbioticsAndWomensHealth), a genome-scale metabolic model of Anaerostipes rhamnosivorans: 23 reactions and 198 genes.
The model file names no subsystems; reactions are grouped by the subsystem or pathway that their identifiers have in BiGG, VMH, KEGG or MetaCyc, so a group may be only a fragment of its pathway.
The model names genes by KEGG entries, such as arf:AR1Y2_0496. These are probably homologs, not this organism's own genes.

reaction | equation | compartment | EC | gene rule | PMID
Protein-N(pai)-phosphohistidine:sugar N(pai)-phosphotransferase | beta-D-Mannose + Protein N-pros-phosphohistidine <=> D-mannose-6-phosphate + Protein histidine | cytosol | 2.7.1.69 | arf:AR1Y2_0496 or arf:AR1Y2_1259 or arf:AR1Y2_1743 or arf:AR1Y2_1249 or euc:EC1_00880 or arf:AR1Y2_1305 or arf:AR1Y2_1251 or arf:AR1Y2_1426 or arf:AR1Y2_3429 or acac:EYQ97_13890 or arf:AR1Y2_0583 or arf:AR1Y2_0198 or bcir:C2I06_15495 or arf:AR1Y2_1310 or eav:EH197_20895 or ldx:LH506_01070 or tep:TepRe1_1697 or arf:AR1Y2_3373 or arf:AR1Y2_3008 or carc:NY10_2172 or acac:EYQ97_14405 or acac:EYQ97_11115 or arf:AR1Y2_1745 or arf:AR1Y2_1319 or arf:AR1Y2_3009 or tto:Thethe_01740 or arf:AR1Y2_0227 or acac:EYQ97_15520 or lpq:AF91_15385 or spoa:EQM13_02905 or arf:AR1Y2_2499 or arf:AR1Y2_3268 or arf:AR1Y2_1430 or tto:Thethe_01739 or arf:AR1Y2_1311 or arf:AR1Y2_1258 or abae:CL176_08740 or bcl:ABC4073 or arf:AR1Y2_1261 or arf:AR1Y2_1318 or lga:LGAS_0517 or pcat:Pcatena_12910 or arf:AR1Y2_0099 or ols:Olsu_1278 or lcb:LCABL_29380 or lzh:D1B17_12095 or egv:EGCR1_03205 or arf:AR1Y2_0554 | -
D-mannose-6-phosphate aldose-ketose-isomerase | D-mannose-6-phosphate <=> 6-O-phosphonato-beta-D-fructofuranose | cytosol | 5.3.1.8 | abam:B1s21122_02915 or ciu:G4D55_04120 or arf:AR1Y2_1253 or nob:CW736_02750 | -
D-allulose-6-phosphate 3-epimerase | Allulose 6-phosphate <=> 6-O-phosphonato-beta-D-fructofuranose | cytosol | 5.1.3.- | arf:AR1Y2_1188 or arf:AR1Y2_0498 or bprl:CL2_20590 | -
ATP:D-fructose 6-phosphotransferase | ATP + D-Fructose <=> ADP + H+ + 6-O-phosphonato-beta-D-fructofuranose | cytosol | 2.7.1.1, 2.7.1.4 | arf:AR1Y2_1025 or cthm:CFE_0367 | -
D-Mannitol-1-Phosphate:Nad+ 5-Oxidoreductase | NAD + D-mannitol-1-phosphate <=> NADH + H+ + 6-O-phosphonato-beta-D-fructofuranose | cytosol | 1.1.1.140 | arf:AR1Y2_0017 or arf:AR1Y2_0598 or arf:AR1Y2_3087 or arf:AR1Y2_1705 or arf:AR1Y2_0892 or arf:AR1Y2_3084 | -
Diphosphate:Beta-D-Fructose-6-Phosphate 1-Phosphotransferase | PPi + 6-O-phosphonato-beta-D-fructofuranose <=> Phosphate + H+ + 1,6-di-O-phosphonato-beta-D-fructofuranose | cytosol | 2.7.1.90 | arf:AR1Y2_1246 | -
Protein-N(pai)-phosphohistidine:sugar N(pai)-phosphotransferase | D-Fructose + Protein N-pros-phosphohistidine <=> D-fructose-1-phosphate + Protein histidine | cytosol | 2.7.1.69 | arf:AR1Y2_0755 or arf:AR1Y2_3106 or clj:CLJU_c26070 or bson:S101395_03296 or arf:AR1Y2_0756 or acac:EYQ97_02310 or arf:AR1Y2_3531 or arf:AR1Y2_0949 or arf:AR1Y2_0754 or arf:AR1Y2_3107 or vtu:IX91_05710 or arf:AR1Y2_0520 or arf:AR1Y2_3034 or eav:EH197_20905 or arf:AR1Y2_3033 or arf:AR1Y2_3032 or cbar:PATL70BA_1104 or bthv:CQJ30_17455 or arf:AR1Y2_2996 | -
D-Fructose 1-phosphate D-glyceraldehyde-3-phosphate-lyase | D-fructose-1-phosphate <=> D-Glyceraldehyde + Glycerone-phosphate | cytosol | 4.1.2.13 | arf:AR1Y2_3016 or arf:AR1Y2_2855 or hor:Hore_18020 or arf:AR1Y2_1749 or arf:AR1Y2_2502 or arf:AR1Y2_3109 or arf:AR1Y2_0224 or arf:AR1Y2_1054 or arf:AR1Y2_0961 or arf:AR1Y2_0119 or arf:AR1Y2_0370 or arf:AR1Y2_1307 or arf:AR1Y2_0487 or arf:AR1Y2_0560 or arf:AR1Y2_0757 or arf:AR1Y2_3035 or bthv:CQJ30_17465 or arf:AR1Y2_0758 or arf:AR1Y2_0592 | -
L-Rhamnulose-1-phosphate lactaldehyde-lyase | L-Rhamnulose 1-phosphate <=> L-Lactaldehyde + Glycerone-phosphate | cytosol | 4.1.2.19 | arf:AR1Y2_0261 or arf:AR1Y2_2130 | -
L-Fuculose-1-Phosphate Lactaldehyde-Lyase | L-Fuculose1-phosphate <=> Glycerone-phosphate + L-Lactaldehyde | cytosol | 4.1.2.17 | arf:AR1Y2_0216 or arf:AR1Y2_3279 or arf:AR1Y2_2860 or arf:AR1Y2_2064 or arf:AR1Y2_1136 | -
Fructose-1-Phosphate Kinase | ATP + D-fructose-1-phosphate <=> ADP + H+ + D-fructose-1,6-bisphosphate | cytosol | 2.7.1.56 | arf:AR1Y2_3532 | -
Protein-N(pai)-phosphohistidine:sugar N(pai)-phosphotransferase | Sorbitol + Protein N-pros-phosphohistidine <=> D-mannitol-1-phosphate + Protein histidine | cytosol | 2.7.1.69 | arf:AR1Y2_2247 or arf:AR1Y2_0115 or arf:AR1Y2_0661 or arf:AR1Y2_0663 or arf:AR1Y2_0510 or arf:AR1Y2_2249 or arf:AR1Y2_0662 or arf:AR1Y2_2533 or arf:AR1Y2_2534 or arf:AR1Y2_0116 or arf:AR1Y2_2484 or arf:AR1Y2_2565 or arf:AR1Y2_0509 or arf:AR1Y2_0660 or arf:AR1Y2_3365 or arf:AR1Y2_3363 or arf:AR1Y2_1062 or arf:AR1Y2_0511 or arf:AR1Y2_3364 or arf:AR1Y2_0508 or arf:AR1Y2_2248 or arf:AR1Y2_2530 | -
rxn02313 | L-Sorbose 1P + NADPH + H+ <=> NADP + D-mannitol-1-phosphate | cytosol | 1.1.1.- | arf:AR1Y2_0524 or arf:AR1Y2_0512 or arf:AR1Y2_3096 or acac:EYQ97_16925 or arf:AR1Y2_2434 or arf:AR1Y2_3092 or arf:AR1Y2_3247 or arf:AR1Y2_0960 | -
D-sorbitol-6-phosphate:NAD 2-oxidoreductase | NAD + D-mannitol-1-phosphate <=> NADH + H+ + D-fructose-6-phosphate | cytosol | 1.1.1.140 | arf:AR1Y2_0889 or arf:AR1Y2_2432 or arf:AR1Y2_2252 | -
Protein-N(pai)-phosphohistidine:sugar N(pai)-phosphotransferase | L-Sorbose + Protein N-pros-phosphohistidine <=> L-Sorbose 1P + Protein histidine | cytosol | 2.7.1.69 | cbk:CLL_A3359 or bprl:CL2_07370 or cdy:F3K33_23370 or arf:AR1Y2_2435 or arf:AR1Y2_2436 or tto:Thethe_01741 or bprl:CL2_07380 | -
Protein-N(pai)-phosphohistidine:sugar N(pai)-phosphotransferase | D-Mannitol + Protein N-pros-phosphohistidine <=> 1-O-phosphonato-D-mannitol + Protein histidine | cytosol | 2.7.1.69 | arf:AR1Y2_0015 or arf:AR1Y2_0019 or arf:AR1Y2_0890 or arf:AR1Y2_1502 or arf:AR1Y2_0018 or dat:HRM2_08670 or arf:AR1Y2_0963 or arf:AR1Y2_3094 or arf:AR1Y2_0959 or arf:AR1Y2_3088 or arf:AR1Y2_3090 or arf:AR1Y2_2784 | -
D-Glucitol:NAD+ 2-oxidoreductase | NAD + Sorbitol <=> NADH + H+ + D-Fructose | cytosol | 1.1.1.124, 1.1.1.138, 1.1.1.14 | hals:D7D81_07000 or bgx:ESN35_05240 or arf:AR1Y2_0217 or arf:AR1Y2_0254 or arf:AR1Y2_1190 or arf:AR1Y2_1809 or arf:AR1Y2_1135 or arf:AR1Y2_3278 or arf:AR1Y2_0054 or arf:AR1Y2_0501 or arf:AR1Y2_2861 or eav:EH197_13550 or arf:AR1Y2_2070 or acac:EYQ97_08025 or arf:AR1Y2_2605 or arf:AR1Y2_0562 or arf:AR1Y2_2850 or arf:AR1Y2_0497 or acac:EYQ97_17015 or arf:AR1Y2_0026 or selo:AXE86_06940 or arf:AR1Y2_2518 or arf:AR1Y2_0225 or arf:AR1Y2_0024 or arf:AR1Y2_0103 or arf:AR1Y2_1139 | -
beta-D-Fructan fructohydrolase | Levan + H2O <=> D-Fructose | cytosol | 3.2.1.80 | marf:CJ739_2575 or bprl:CL2_27230 | -
L-fucose:NAD+ 1-oxidoreductase | L-Fucose + NAD <=> L-Fucono-1,5-lactone + NADH + H+ | cytosol | 1.1.1.122 | ban:BA_3463 | -
Mannose-1-Phosphate Guanylyltransferase | D-Mannose1-phosphate + GTP => GDP-mannose + PPi | cytosol | 2.7.7.13 | ful:C4N20_04100 or pya:PYCH_02190 | -
D-Allose-6-Phosphate Aldose-Ketose-Isomerase | D-Allose 6-phosphate <=> Allulose 6-phosphate | cytosol | 5.3.1.- | arf:AR1Y2_2532 or arf:AR1Y2_3103 or arf:AR1Y2_0323 | -
L-Rhamnose ketol-isomerase | alpha-L-Rhamnose <=> L-Rhamnulose | cytosol | 5.3.1.14 | arf:AR1Y2_2131 | -
ATP:L-rhamnulose 1-phosphotransferase | L-Rhamnulose + ATP <=> ADP + H+ + L-Rhamnulose 1-phosphate | cytosol | 2.7.1.5 | arf:AR1Y2_2132 | -

Subsystem: Fructose and mannose metabolism